EMBL GEMs Zunongwangia atlantica 22II14 10F7: Histidine metabolism
Organism: Zunongwangia atlantica 22II14 10F7
15 reactions and 16 genes.
The model file names no subsystems; reactions are grouped by the subsystem or pathway that their identifiers have in BiGG, VMH, KEGG or MetaCyc, so a group may be only a fragment of its pathway.

- Allantoate + H2O <-> (-)-Ureidoglycolate + Urea in the cytosol. Allantoate amidinohydrolase  reversible (EC 3.5.3.4), no gene assigned.
- ATP + Alpha-D-Ribose 5-phosphate <-> AMP + H+ + 5-Phospho-alpha-D-ribose 1-diphosphate in the cytosol. Phosphoribosylpyrophosphate synthetase (EC 2.7.6.1), encoded by WP_013072816.1 or WP_084842413.1.
- ATP + 5-Phospho-alpha-D-ribose 1-diphosphate -> Diphosphate + 1-(5-Phosphoribosyl)-ATP in the cytosol. ATP phosphoribosyltransferase (EC 2.4.2.17), encoded by WP_084843056.1.
- H2O + 1-(5-Phosphoribosyl)-ATP -> H+ + Diphosphate + 1-(5-Phosphoribosyl)-AMP in the cytosol. Phosphoribosyl-ATP pyrophosphatase (EC 3.6.1.31), encoded by WP_084843057.1 or WP_084843063.1.
- H2O + 1-(5-Phosphoribosyl)-AMP -> 1-(5-Phosphoribosyl)-5-[(5-phosphoribosylamino)methylideneamino]imidazole-4-carboxamide in the cytosol. Phosphoribosyl-AMP cyclohydrolase (EC 3.5.4.19), encoded by WP_084843057.1 or WP_084843063.1.
- 1-(5-Phosphoribosyl)-5-[(5-phosphoribosylamino)methylideneamino]imidazole-4-carboxamide <-> 5-[(5-phospho-1-deoxyribulos-1-ylamino)methylideneamino]-1-(5-phosphoribosyl)imidazole-4-carboxamide in the cytosol. 1-(5-phosphoribosyl)-5-[(5-phosphoribosylamino)methylideneamino)imidazole-4-carboxamide isomerase (EC 5.3.1.16), encoded by WP_084843061.1.
- L-Glutamine + 5-[(5-phospho-1-deoxyribulos-1-ylamino)methylideneamino]-1-(5-phosphoribosyl)imidazole-4-carboxamide -> 5-Amino-1-(5-Phospho-D-ribosyl)imidazole-4-carboxamide + D-erythro-1-(Imidazol-4-yl)glycerol 3-phosphate + L-Glutamate + H+ in the cytosol. Imidazole-glycerol-3-phosphate synthase (EC 4.1.3.-), encoded by WP_084843062.1 or (WP_084843060.1 and WP_084843062.1).
- D-erythro-1-(Imidazol-4-yl)glycerol 3-phosphate -> H2O + 3-(Imidazol-4-yl)-2-oxopropyl phosphate in the cytosol. Imidazoleglycerol-phosphate dehydratase (EC 4.2.1.19), encoded by WP_084843059.1.
- L-Glutamate + 3-(Imidazol-4-yl)-2-oxopropyl phosphate -> 2-Oxoglutarate + L-Histidinol phosphate in the cytosol. Histidinol-phosphate transaminase (EC 2.6.1.9), encoded by WP_084840733.1 or WP_084843058.1.
- H2O + L-Histidinol phosphate -> L-Histidinol + Phosphate in the cytosol. Histidinol-phosphatase (EC 3.1.3.15), encoded by WP_084843059.1.
- H2O + L-Histidinol + 2 NAD+ -> 3 H+ + L-Histidine + 2 NADH in the cytosol. Histidinol dehydrogenase (EC 1.1.1.23), encoded by WP_084843057.1.
- L-Histidine -> Ammonium + Urocanate in the cytosol. Histidase r (EC 4.3.1.3), encoded by WP_084840761.1.
- H2O + Urocanate -> 4-Imidazolone-5-propanoate in the cytosol. Urocanase (EC 4.2.1.49), encoded by WP_084840361.1.
- H2O + 4-Imidazolone-5-propanoate -> H+ + N-Formimidoyl-L-glutamate in the cytosol. Imidazolonepropionase (EC 3.5.2.7), encoded by WP_084841732.1.
- H+ + H2O + N-Formimidoyl-L-glutamate -> L-Glutamate + Formamide in the cytosol. Formimidoylglutamase (EC 3.5.3.8), encoded by WP_084840407.1 or WP_084841733.1.